Organism: Streptomyces lavendulae subsp. lavendulae. Proteins placed by automatic annotation (unreviewed entries).

Sub-pathway: UMP from uracil
Step 1 of 1: uracil phosphoribosyltransferase (EC 2.4.2.9). Genes: upp1 (SLAV_18545, A0A2K8PHF1)
  UMP + diphosphate = 5-phospho-alpha-D-ribose 1-diphosphate + uracil [RHEA:13017]

Pathway: UMP biosynthesis via salvage pathway (pyrimidine metabolism) in Streptomyces lavendulae subsp. lavendulae.
